Ubiquinone biosynthesis in Penicillium solitum

Class: Cofactor biosynthesis. Proteins placed by automatic annotation (unreviewed entries).

Member: 2-methoxy-6-polyprenyl-1,4-benzoquinol methylase (EC 2.1.1.201). Genes: COQ5 (PENSOL_c095G01198, A0A1V6Q9M4)
  a 2-methoxy-6-(all-trans-polyprenyl)benzene-1,4-diol + S-adenosyl-L-methionine = a 5-methoxy-2-methyl-3-(all-trans-polyprenyl)benzene-1,4-diol + S-adenosyl-L-homocysteine + H(+) [RHEA:28286]
Member: 3-demethylubiquinol 3-O-methyltransferase (EC 2.1.1.64); polyprenyldihydroxybenzoate methyltransferase (EC 2.1.1.114). Genes: COQ3 (PENSOL_c008G09105, A0A1V6RB14)
  a 3-demethylubiquinol + S-adenosyl-L-methionine = a ubiquinol + S-adenosyl-L-homocysteine + H(+) [RHEA:44380]
  a 3-demethylubiquinone + S-adenosyl-L-methionine = a ubiquinone + S-adenosyl-L-homocysteine [RHEA:81215]
  a 3,4-dihydroxy-5-(all-trans-polyprenyl)benzoate + S-adenosyl-L-methionine = a 4-hydroxy-3-methoxy-5-(all-trans-polyprenyl)benzoate + S-adenosyl-L-homocysteine + H(+) [RHEA:44452]
Member: 4-hydroxybenzoate polyprenyltransferase (EC 2.5.1.39). Genes: PENSOL_c019G09012 (A0A1V6R2Z8)
  an all-trans-polyprenyl diphosphate + 4-hydroxybenzoate = a 4-hydroxy-3-(all-trans-polyprenyl)benzoate + diphosphate [RHEA:44504]
Member: 3-demethoxyubiquinol 3-hydroxylase (EC 1.14.99.60). Genes: COQ7 (PENSOL_c036G00327, A0A1V6QVK5)
  a 5-methoxy-2-methyl-3-(all-trans-polyprenyl)benzene-1,4-diol + AH2 + O2 = a 3-demethylubiquinol + A + H2O [RHEA:50908]
Member: 4-hydroxy-3-methoxy-5-polyprenylbenzoate decarboxylase (EC 4.1.1.130). Genes: COQ4 (PENSOL_c035G12016, A0A1V6QUY2)
  a 4-hydroxy-3-methoxy-5-(all-trans-polyprenyl)benzoate + H(+) = a 2-methoxy-6-(all-trans-polyprenyl)phenol + CO2 [RHEA:81179]
Member: 4-hydroxy-3-polyprenylbenzoate 5-hydroxylase (EC 1.14.15.45); 2-methoxy-6-polyprenylphenol 4-hydroxylase (EC 1.14.15.46). Genes: COQ6 (PENSOL_c003G06515, A0A1V6RL04)
  a 4-hydroxy-3-(all-trans-polyprenyl)benzoate + 2 reduced [2Fe-2S]-[ferredoxin] + O2 + 2 H(+) = a 3,4-dihydroxy-5-(all-trans-polyprenyl)benzoate + 2 oxidized [2Fe-2S]-[ferredoxin] + H2O [RHEA:81195]
  a 2-methoxy-6-(all-trans-polyprenyl)phenol + 2 reduced [2Fe-2S]-[ferredoxin] + O2 + 2 H(+) = a 2-methoxy-6-(all-trans-polyprenyl)benzene-1,4-diol + 2 oxidized [2Fe-2S]-[ferredoxin] + H2O [RHEA:81183]
Other members. Genes: PENSOL_c003G08183 (A0A1V6RJ88)
